S-adenosyl-L-methionine biosynthesis in Histidinibacterium aquaticum

Class: Amino-acid biosynthesis. Proteins placed by automatic annotation (unreviewed entries).

Sub-pathway: S-adenosyl-L-methionine from L-methionine
Step 1 of 1: methionine adenosyltransferase (EC 2.5.1.6). Genes: metK (F3S47_12535, A0A5J5GKZ9)
  L-methionine + ATP + H2O = S-adenosyl-L-methionine + phosphate + diphosphate [RHEA:21080]
